# Aminoacyl-tRNA biosynthesis - Oceanimonas pelagia
KEGG pathway ope00970
Organism: Oceanimonas pelagia (Prokaryotes > Bacteria > other Gammaproteobacteria > Oceanimonas)
The steps and any description are KEGG's general ones. This genome's genes are matched to them by orthology.
Class: Genetic Information Processing > Translation

[Reactions]
* L-Tyrosine => L-Tyrosyl-tRNA(Tyr). ATP + L-Tyrosine + tRNA(Tyr) <=> AMP + Diphosphate + L-Tyrosyl-tRNA(Tyr) (R02918, EC 6.1.1.1). Catalysed by tyrosyl-tRNA synthetase: tyrS (PU634_14145).
* L-Alanine => L-Alanyl-tRNA. ATP + L-Alanine + tRNA(Ala) <=> AMP + Diphosphate + L-Alanyl-tRNA (R03038, EC 6.1.1.7). Catalysed by alanyl-tRNA synthetase: alaS (PU634_01895).
* L-Arginine => L-Arginyl-tRNA(Arg). ATP + L-Arginine + tRNA(Arg) <=> AMP + Diphosphate + L-Arginyl-tRNA(Arg) (R03646, EC 6.1.1.19). Catalysed by arginyl-tRNA synthetase: argS (PU634_14650).
* L-Asparagine => L-Asparaginyl-tRNA(Asn). ATP + L-Asparagine + tRNA(Asn) <=> AMP + Diphosphate + L-Asparaginyl-tRNA(Asn) (R03648, EC 6.1.1.22). Catalysed by asparaginyl-tRNA synthetase: asnS (PU634_04305), asnS (PU634_05815).
* L-Cysteine => L-Cysteinyl-tRNA(Cys). ATP + L-Cysteine + tRNA(Cys) <=> AMP + Diphosphate + L-Cysteinyl-tRNA(Cys) (R03650, EC 6.1.1.16). Catalysed by cysteinyl-tRNA synthetase: cysS (PU634_04250).
* L-Glutamine => Glutaminyl-tRNA. ATP + L-Glutamine + tRNA(Gln) <=> AMP + Diphosphate + Glutaminyl-tRNA (R03652, EC 6.1.1.18). Catalysed by glutaminyl-tRNA synthetase: glnS (PU634_06255).
* Glycine => Glycyl-tRNA(Gly). ATP + Glycine + tRNA(Gly) <=> AMP + Diphosphate + Glycyl-tRNA(Gly) (R03654, EC 6.1.1.14). Catalysed by glycyl-tRNA synthetase alpha chain: glyQ (PU634_15545); glycyl-tRNA synthetase beta chain: glyS (PU634_15550).
* L-Histidine => L-Histidyl-tRNA(His). ATP + L-Histidine + tRNA(His) <=> AMP + Diphosphate + L-Histidyl-tRNA(His) (R03655, EC 6.1.1.21). Catalysed by histidyl-tRNA synthetase: hisS (PU634_10930).
* L-Isoleucine => L-Isoleucyl-tRNA(Ile). ATP + L-Isoleucine + tRNA(Ile) <=> AMP + Diphosphate + L-Isoleucyl-tRNA(Ile) (R03656, EC 6.1.1.5). Catalysed by isoleucyl-tRNA synthetase: ileS (PU634_13165).
* L-Leucine => L-Leucyl-tRNA. ATP + L-Leucine + tRNA(Leu) <=> AMP + Diphosphate + L-Leucyl-tRNA (R03657, EC 6.1.1.4). Catalysed by leucyl-tRNA synthetase: leuS (PU634_11400).
* L-Lysine => L-Lysyl-tRNA. ATP + L-Lysine + tRNA(Lys) <=> AMP + Diphosphate + L-Lysyl-tRNA (R03658, EC 6.1.1.6). Catalysed by lysyl-tRNA synthetase, class II: lysS (PU634_01510).
* L-Methionine => L-Methionyl-tRNA. ATP + L-Methionine + tRNA(Met) <=> AMP + Diphosphate + L-Methionyl-tRNA (R03659, EC 6.1.1.10). Catalysed by methionyl-tRNA synthetase: metG (PU634_07915).
* L-Methionyl-tRNA + 10-Formyltetrahydrofolate <=> Tetrahydrofolate + N-Formylmethionyl-tRNA (R03940, EC 2.1.2.9). Catalysed by methionyl-tRNA formyltransferase: fmt (PU634_00750).
* L-Phenylalanine => L-Phenylalanyl-tRNA(Phe). ATP + L-Phenylalanine + tRNA(Phe) <=> AMP + Diphosphate + L-Phenylalanyl-tRNA(Phe) (R03660, EC 6.1.1.20). Catalysed by phenylalanyl-tRNA synthetase alpha chain: pheS (PU634_07300); phenylalanyl-tRNA synthetase beta chain: pheT (PU634_07295).
* L-Proline => L-Prolyl-tRNA(Pro). ATP + L-Proline + tRNA(Pro) <=> AMP + Diphosphate + L-Prolyl-tRNA(Pro) (R03661, EC 6.1.1.15). Catalysed by prolyl-tRNA synthetase: PU634_10095.
* L-Serine => L-Seryl-tRNA(Ser). ATP + L-Serine + tRNA(Ser) <=> AMP + Diphosphate + L-Seryl-tRNA(Ser) (R03662, EC 6.1.1.11). Catalysed by seryl-tRNA synthetase: serS (PU634_03620).
* L-Threonine => L-Threonyl-tRNA(Thr). ATP + L-Threonine + tRNA(Thr) <=> AMP + Diphosphate + L-Threonyl-tRNA(Thr) (R03663, EC 6.1.1.3). Catalysed by threonyl-tRNA synthetase: thrS (PU634_07320).
* L-Tryptophan => L-Tryptophanyl-tRNA(Trp). ATP + L-Tryptophan + tRNA(Trp) <=> AMP + Diphosphate + L-Tryptophanyl-tRNA(Trp) (R03664, EC 6.1.1.2). Catalysed by tryptophanyl-tRNA synthetase: trpS (PU634_02055).
* L-Valine => L-Valyl-tRNA(Val). ATP + L-Valine + tRNA(Val) <=> AMP + Diphosphate + L-Valyl-tRNA(Val) (R03665, EC 6.1.1.9). Catalysed by valyl-tRNA synthetase: PU634_13550.
* L-Aspartate => L-Aspartyl-tRNA(Asp). tRNA(Asp) + L-Aspartate + ATP <=> L-Aspartyl-tRNA(Asp) + Diphosphate + AMP (R05577, EC 6.1.1.12). Catalysed by aspartyl-tRNA synthetase: aspS (PU634_09685).
* L-Glutamate => L-Glutamyl-tRNA(Glu). tRNA(Glu) + L-Glutamate + ATP <=> L-Glutamyl-tRNA(Glu) + Diphosphate + AMP (R05578, EC 6.1.1.17). Catalysed by glutamyl-tRNA synthetase: gltX (PU634_12225).
* L-Serine => L-Seryl-tRNA(Sec). ATP + L-Serine + tRNA(Sec) <=> AMP + Diphosphate + L-Seryl-tRNA(Sec) (R08218, EC 6.1.1.11). Catalysed by seryl-tRNA synthetase: serS.

[Other genes on the map]
* PU634_12205: tRNA-Ala [K14218]
* PU634_12215: tRNA-Ala [K14218]
* PU634_04225: tRNA-Arg [K14219]
* PU634_16410: tRNA-Arg [K14219]
* PU634_06215: tRNA-Asn [K14220]
* PU634_03380: tRNA-Asp [K14221]
* PU634_12345: tRNA-Asp [K14221]
* PU634_13000: tRNA-Asp [K14221]
* PU634_14565: tRNA-Asp [K14221]
* PU634_06405: tRNA-Cys [K14222]
* PU634_10030: tRNA-Leu [K14228]
* PU634_07130: tRNA-Met [K14230]
* PU634_13405: tRNA-Phe [K14231]
* PU634_13410: tRNA-Phe [K14231]
* PU634_13415: tRNA-Phe [K14231]
* PU634_06605: tRNA-Ser [K14233]
* PU634_08230: tRNA-Ser [K14233]
* PU634_07360: tRNA-Val [K14237]
* PU634_09570: tRNA-Val [K14237]
* PU634_09580: tRNA-Val [K14237]
